Dimethylallyl diphosphate biosynthesis in Gelidibacter salicanalis

Class: Isoprenoid biosynthesis. Proteins placed by automatic annotation (unreviewed entries).

Other members. Genes: ES711_05760 (A0A5C7ALW2)
